Pathway: Bacterial chemotaxis - Paenibacillus odorifer
KEGG pathway pod02030
Organism: Paenibacillus odorifer (Prokaryotes > Bacteria > Bacilli > Paenibacillus)
Derived from the reference map by orthology, which does not show that the pathway is active here.
Class: Cellular Processes > Cell motility

Interactions and regulation (reference wiring, genes placed by orthology)
PODO_29480 [cheA]/PODO_18360 [cheA] activates PODO_18410 [cheY] and PODO_18365 [cheB]/PODO_21135 [cheB] by phosphorylation.
PODO_18365 [cheB]/PODO_21135 [cheB] activates and inhibits PODO_20795 [mcp] group (PODO_20795 [mcp], PODO_21140 [mcp], PODO_06065 [mcp], PODO_02180 [mcp], PODO_08000 [mcp], PODO_08080 [mcp], PODO_13220 [mcp], PODO_08730 [mcp], PODO_28985 [mcp], PODO_29090 [mcp], PODO_04525 [mcp], PODO_09955 [mcp], PODO_10415 [mcp]) by demethylation.
PODO_20795 [mcp] group activates the complex of PODO_18355 [cheW] + PODO_29480 [cheA]/PODO_18360 [cheA].
PODO_18410 [cheY] acts indirectly on the complex of PODO_18415 [fliN] + PODO_18420 [fliM] + PODO_18475 [fliG].
PODO_18410 [cheY] dissociates from PODO_18350 [cheC].
PODO_18350 [cheC] binds PODO_18345 [cheD].
PODO_18345 [cheD] activates PODO_20795 [mcp] group.
The complex of PODO_18415 [fliN] + PODO_18420 [fliM] + PODO_18475 [fliG] acts indirectly on the complex of PODO_00520 [motA]/PODO_28175 [motA] + PODO_00515 [motB]/PODO_28180 [motB].
PODO_26770 [cheR]/PODO_20615 [cheR] activates and inhibits PODO_20795 [mcp] group by methylation.
PODO_25600 [cheX] inhibits PODO_18410 [cheY] by dephosphorylation.
PODO_18415 [fliN] inhibits PODO_18410 [cheY] by dephosphorylation.
D-Ribose activates PODO_19520 [rbsB] group (PODO_19520 [rbsB], PODO_16220 [rbsB], PODO_16235 [rbsB], PODO_20255 [rbsB]).
D-Galactose activates PODO_20250 [mglB].

Genes
PODO_20795: chemotaxis protein [K03406]
PODO_21140: chemotaxis protein [K03406]
PODO_06065: chemotaxis protein [K03406]
PODO_02180: hypothetical protein [K03406]
PODO_08000: hypothetical protein [K03406]
PODO_08080: hypothetical protein [K03406]
PODO_13220: chemotaxis protein [K03406]
PODO_08730: histidine kinase [K03406]
PODO_28985: hypothetical protein [K03406]
PODO_29090: chemotaxis protein [K03406]
PODO_04525: hypothetical protein [K03406]
PODO_09955: chemotaxis protein [K03406]
PODO_10415: chemotaxis protein [K03406]
PODO_19520: D-ribose transporter subunit RbsB [K10439]
PODO_16220: LacI family transcriptional regulator [K10439]
PODO_16235: LacI family transcriptional regulator [K10439]
PODO_20255: LacI family transcriptional regulator [K10439]
PODO_20250: sugar ABC transporter substrate-binding protein [K10540]
PODO_29480: hypothetical protein [K03407; EC 2.7.13.3]
PODO_18360: chemotaxis protein CheA [K03407; EC 2.7.13.3]
PODO_18355: chemotaxis protein CheW [K03408]
PODO_18410: chemotaxis protein CheY [K03413]
PODO_18350: chemotaxis protein CheY [K03410]
PODO_25600: chemotaxis protein CheC [K03409]
PODO_18365: chemotaxis protein CheY [K03412; EC 3.1.1.61, 3.5.1.44]
PODO_21135: hypothetical protein [K03412; EC 3.1.1.61, 3.5.1.44]
PODO_18345: chemotaxis protein CheD [K03411; EC 3.5.1.44]
PODO_26770: chemotaxis protein CheR [K00575; EC 2.1.1.80]
PODO_20615: chemotaxis protein CheR [K00575; EC 2.1.1.80]
PODO_18475: flagellar motor switch protein FliG [K02410]
PODO_18420: flagellar motor switch protein FliM [K02416]
PODO_18415: flagellar motor switch protein FliN [K02417]
PODO_00520: flagellar motor protein MotA [K02556]
PODO_28175: flagellar motor protein MotA [K02556]
PODO_00515: flagellar motor protein MotB [K02557]
PODO_28180: flagellar motor protein [K02557]
